Other glycan degradation - Prevotella fusca
KEGG pathway pfus00511
Organism: Prevotella fusca (Prokaryotes > Bacteria > Bacteroidota > Prevotella)
Projected from a reference pathway through KEGG orthologs, so not all of it need apply to this organism.
Class: Metabolism > Glycan biosynthesis and metabolism

Genes:
  ADJ77_07960: neuraminidase [K01186; EC 3.2.1.18]
  ADJ77_06570: beta-galactosidase [K01190; EC 3.2.1.23]
  ADJ77_07925: beta-galactosidase [K01190; EC 3.2.1.23]
  ADJ77_12835: beta-galactosidase [K01190; EC 3.2.1.23]
  ADJ77_11640: beta-galactosidase [K01190; EC 3.2.1.23]
  ADJ77_01075: beta-galactosidase [K01190; EC 3.2.1.23]
  ADJ77_10345: beta-N-acetylhexosaminidase [K12373; EC 3.2.1.52]
  ADJ77_04110: beta-hexosaminidase [K12373; EC 3.2.1.52]
  ADJ77_12825: beta-N-acetylhexosaminidase [K12373; EC 3.2.1.52]
  ADJ77_07980: alpha-L-fucosidase [K01206; EC 3.2.1.51]
  ADJ77_11620: carbohydrate-binding protein [K01206; EC 3.2.1.51]
  ADJ77_00700: alpha-L-fucosidase [K01206; EC 3.2.1.51]
  ADJ77_12830: fibronectin [K15923; EC 3.2.1.51]
